Pathway: Pantothenate and CoA biosynthesis - Microbacterium foliorum
KEGG pathway mfol00770
Organism: Microbacterium foliorum (Prokaryotes > Bacteria > Actinomycetota > Microbacterium)
Derived from the reference map by orthology, which does not show that the pathway is active here.
Class: Metabolism > Metabolism of cofactors and vitamins

[Coenzyme A biosynthesis, pantothenate => CoA (module M00120, complete in this genome)]
Step 1: Pantothenate => D-4'-Phosphopantothenate. ATP + Pantothenate <=> ADP + D-4'-Phosphopantothenate (R03018, EC 2.7.1.33). Catalysed by type I pantothenate kinase: DXT68_04310.
Step 2: D-4'-Phosphopantothenate => (R)-4'-Phosphopantothenoyl-L-cysteine. CTP + D-4'-Phosphopantothenate + L-Cysteine <=> CMP + Diphosphate + (R)-4'-Phosphopantothenoyl-L-cysteine (R04231, EC 6.3.2.5). Catalysed by phosphopantothenoylcysteine decarboxylase / phosphopantothenate---cysteine ligase: coaBC (DXT68_15540).
Step 3: (R)-4'-Phosphopantothenoyl-L-cysteine => Pantetheine 4'-phosphate. (R)-4'-Phosphopantothenoyl-L-cysteine <=> Pantetheine 4'-phosphate + CO2 (R03269, EC 4.1.1.36). Catalysed by phosphopantothenoylcysteine decarboxylase / phosphopantothenate---cysteine ligase: coaBC.
Step 4: Pantetheine 4'-phosphate <=> Dephospho-CoA. ATP + Pantetheine 4'-phosphate <=> Diphosphate + Dephospho-CoA (R03035, EC 2.7.7.3). Catalysed by pantetheine-phosphate adenylyltransferase: DXT68_07460.
Step 5: Dephospho-CoA => CoA. ATP + Dephospho-CoA <=> ADP + CoA (R00130, EC 2.7.1.24). Catalysed by dephospho-CoA kinase: DXT68_10325.

[Further reactions]
- L-Valine <=> 3-Methyl-2-oxobutanoic acid. L-Valine + 2-Oxoglutarate <=> 3-Methyl-2-oxobutanoic acid + L-Glutamate (R01214, EC 2.6.1.42). Catalysed by branched-chain amino acid aminotransferase: DXT68_07290.
- Spermine => 3-Aminopropanal. Spermine + Oxygen + H2O <=> Spermidine + 3-Aminopropanal + Hydrogen peroxide (R09076, EC 1.5.3.17). Catalysed by polyamine oxidase: DXT68_06775.
- 3-Aminopropanal => beta-Alanine. 3-Aminopropanal + NAD+ + H2O <=> beta-Alanine + NADH + H+ (R00904, EC 1.2.1.3). Catalysed by aldehyde dehydrogenase (NAD+): DXT68_10170.
- CoA + Apo-[acyl-carrier protein] => Acyl-carrier protein + Adenosine 3',5'-bisphosphate. CoA + Apo-[acyl-carrier protein] <=> Adenosine 3',5'-bisphosphate + Acyl-carrier protein (R01625, EC 2.7.8.7, 2.7.8.-). Catalysed by holo-[acyl-carrier protein] synthase: DXT68_04325; 4'-phosphopantetheinyl transferase: DXT68_03735.
- Pyruvate => (S)-2-Acetolactate. (S)-2-Acetolactate + CO2 <=> 2 Pyruvate (R00226, EC 2.2.1.6). Catalysed by acetolactate synthase I/II/III large subunit: DXT68_07240, DXT68_04865; acetolactate synthase I/III small subunit: DXT68_07245.
- (S)-2-Acetolactate => (R)-2,3-Dihydroxy-3-methylbutanoate. (R)-2,3-Dihydroxy-3-methylbutanoate + NADP+ <=> (S)-2-Acetolactate + NADPH + H+ (R04439, EC 1.1.1.86). Catalysed by ketol-acid reductoisomerase: DXT68_07250.
- (R)-2,3-Dihydroxy-3-methylbutanoate => 3-Methyl-2-oxobutanoic acid. (R)-2,3-Dihydroxy-3-methylbutanoate <=> 3-Methyl-2-oxobutanoic acid + H2O (R04441, EC 4.2.1.9). Catalysed by dihydroxy-acid dehydratase: ilvD (DXT68_07235).
- Pantetheine => Pantetheine 4'-phosphate. ATP + Pantetheine <=> ADP + Pantetheine 4'-phosphate (R02971, EC 2.7.1.33). Catalysed by type I pantothenate kinase: DXT68_04310.
- N-((R)-Pantothenoyl)-L-cysteine => (R)-4'-Phosphopantothenoyl-L-cysteine. ATP + N-((R)-Pantothenoyl)-L-cysteine <=> ADP + (R)-4'-Phosphopantothenoyl-L-cysteine (R04391, EC 2.7.1.33). Catalysed by type I pantothenate kinase: DXT68_04310.

[Modules complete in this genome]
- Valine/isoleucine biosynthesis, pyruvate => valine / 2-oxobutanoate => isoleucine (M00019)
- Coenzyme A biosynthesis, pantothenate => CoA (M00120)
